# Enterobacter kobei ECC-142

Carbohydrate-active enzymes of this genome, by CAZy family (locus or protein name [GenBank protein]).
Taxonomy ID: 208224
Lineage: cellular organisms; Bacteria; Pseudomonadati; Pseudomonadota; Gammaproteobacteria; Enterobacterales; Enterobacteriaceae; Enterobacter; Enterobacter cloacae complex
Glycoside Hydrolases (GH) in 68 proteins; GlycosylTransferases (GT) in 41 proteins; Carbohydrate Esterases (CE) in 6 proteins; Auxiliary Activitys (AA) in 1 proteins; Carbohydrate-Binding Modules (CBM) in 14 proteins

GH1
  V1574_03205 [XJD76598.1]
  V1574_21070 (BglA) [XJD75785.1]
  V1574_09970 [XJD77852.1]
  V1574_19205 [XJD75438.1]
  V1574_20350 [XJD75649.1]
GH2
  V1574_08090 [XJD77506.1]
GH3
  V1574_12465 [XJD74175.1]
  V1574_17870 (BglX) [XJD75191.1]
  V1574_11530 (NagZ) [XJD78136.1]
GH4
  V1574_03060 [XJD76571.1]
  V1574_12245 [XJD74134.1]
  V1574_19435 [XJD75483.1]
GH5
  V1574_05725 [XJD77060.1]
GH8
  V1574_01670 [XJD78075.1]
  V1574_01630 (BcsZ) [XJD78074.1]
GH13
  V1574_14395 (TreY) [XJD74537.1]
  V1574_05395 (TreC) [XJD77001.1]
  V1574_16970 (AmyA) [XJD75026.1]
  V1574_03675 [XJD76689.1]
  V1574_01810 [XJD76349.1]
  V1574_15100 [XJD74675.1]
  V1574_13970 [XJD74459.1]
GH18
  V1574_12085 [XJD74102.1]
GH18+CBM5+CBM5
  V1574_10315 [XJD77919.1]
GH19+CBM73
  V1574_10325 [XJD77921.1]
GH20
  V1574_05415 [XJD77004.1]
GH23
  V1574_10320 (IagB) [XJD77920.1]
  V1574_21420 (MltC) [XJD75850.1]
  V1574_19570 (MltF) [XJD75510.1]
  V1574_06250 (SltY) [XJD77159.1]
  V1574_16215 (EmtA) [XJD74883.1]
GH23+CBM50+CBM50
  V1574_07350 (MltD) [XJD77367.1]
GH24
  V1574_11785 [XJD74046.1]
  V1574_01565 (fragment) [XJD76309.1]
  V1574_15550 [XJD74757.1]
  V1574_06860 [XJD77278.1]
GH31
  V1574_03335 (YicI) [XJD76623.1]
  V1574_09995 [XJD77857.1]
  V1574_02610 [XJD76490.1]
GH32
  V1574_17760 [XJD75170.1]
  V1574_14475 [XJD74553.1]
GH36
  V1574_02450 [XJD76460.1]
GH37
  V1574_01550 [XJD76306.1]
  V1574_16195 [XJD74879.1]
GH38
  V1574_05375 [XJD76997.1]
  V1574_09505 (MngB) [XJD77767.1]
GH43
  V1574_06790 [XJD77264.1]
GH43+CBM91
  V1574_05495 [XJD77018.1]
GH65
  V1574_15065 [XJD78161.1]
GH73
  V1574_03680 [XJD76690.1]
  V1574_11365 (FlgJ) [XJD73968.1]
GH77
  V1574_01345 (MalQ) [XJD76267.1]
GH88
  V1574_10860 [XJD78024.1]
GH102
  V1574_20745 (MltA) [XJD75726.1]
GH103
  V1574_20270 (MltB) [XJD75633.1]
GH105
  V1574_16640 [XJD78173.1]
GH127
  V1574_03655 [XJD76685.1]
GH130
  V1574_01805 [XJD76348.1]
GH154
  V1574_10850 [XJD78022.1]
GH186
  V1574_11210 (MdoG) [XJD73938.1]
  V1574_14035 [XJD74471.1]
GHnc
  V1574_03090 [XJD76576.1]
GT2
  V1574_03485 [XJD76652.1]
  V1574_21520 (PgaC) [XJD75868.1]
  V1574_08415 [XJD77567.1]
  V1574_17630 (WcaA) [XJD75145.1]
  V1574_11215 (MdoH) [XJD73939.1]
  V1574_03455 [XJD76646.1]
  V1574_17610 (WcaE) [XJD75141.1]
  V1574_03445 [XJD76644.1]
  V1574_01470 (ArnC) [XJD78072.1]
  V1574_01640 (BcsA) [XJD76322.1]
GT4
  V1574_17505 [XJD75121.1]
  V1574_17585 (WcaI) [XJD75136.1]
  V1574_17525 [XJD75125.1]
  V1574_03525 [XJD76660.1]
  V1574_03465 [XJD76648.1]
  V1574_03460 [XJD76647.1]
  V1574_17555 (WcaL) [XJD75130.1]
  V1574_17520 [XJD75124.1]
GT5
  V1574_01385 (GlgA) [XJD76275.1]
GT9
  V1574_03495 (RfaC) [XJD76654.1]
  V1574_03470 (RfaQ) [XJD76649.1]
  V1574_03500 (RfaF) [XJD76655.1]
GT19
  V1574_07200 (LpxB) [XJD77343.1]
GT20
  V1574_16780 (OtsA) [XJD74992.1]
GT26
  V1574_02000 (WecG) [XJD76380.1]
GT28
  V1574_06690 (MurG) [XJD77244.1]
GT30
  V1574_03450 (WaaA) [XJD76645.1]
GT35
  V1574_01380 (GlgP) [XJD76274.1]
  V1574_01350 (MalP) [XJD76268.1]
GT51
  V1574_07020 (MrcB) [XJD77307.1]
  V1574_19420 (PbpC) [XJD75480.1]
  V1574_01250 (MrcA) [XJD76248.1]
  V1574_00305 (MtgA) [XJD76070.1]
GT56
  V1574_02010 [XJD76382.1]
GT83
  V1574_01455 (ArnT) [XJD76288.1]
GT119
  V1574_06685 (FtsW) [XJD77243.1]
  V1574_09160 (MrdB) [XJD77708.1]
GT120
  V1574_02005 (WzyE) [XJD76381.1]
GT121
  V1574_03480 [XJD76651.1]
GTnc
  V1574_17620 (WcaC) [XJD75143.1]
  V1574_17510 [XJD75122.1]
CE4
  V1574_10915 (PuuE) [XJD78132.1]
CE4+GH153
  V1574_21515 (PgaB) [XJD75867.1]
CE8
  V1574_09685 [XJD77796.1]
CE9
  V1574_09310 (NagA) [XJD77730.1]
CE11
  V1574_06720 (LpxC) [XJD77250.1]
CEnc
  V1574_12250 (ChbG) [XJD74135.1]
AA10+CBM73
  V1574_05420 (GbpA) [XJD77005.1]
CBM34+GH13
  V1574_07770 (MalZ) [XJD77445.1]
CBM48+GH13
  V1574_01395 (GlgX) [XJD76277.1]
  V1574_14400 (TreZ) [XJD74538.1]
  V1574_14390 (GlgX) [XJD74536.1]
  V1574_01400 (GlgB) [XJD76278.1]
CBM50
  V1574_21670 (LysM) [XJD75898.1]
  V1574_20505 (NlpD) [XJD75679.1]
  V1574_16545 (MepM) [XJD74946.1]
  V1574_21005 (ActS) [XJD75773.1]